Organism: Methanomassiliicoccaceae archaeon DOK, genome GCA_009911715.1 (Thermoplasmatota); 4 of 9 orthologous groups of one pathway present.

- FolE2, GTP cyclohydrolase II (COG1469; EC 3.5.4.16): JS82_01310 (QHK18355.1, 292 aa)
  GTP + H2O = 7,8-dihydroneopterin 3'-triphosphate + formate + H(+)
- NIF3, GTP cyclohydrolase II (COG0327; EC 3.5.4.16): JS82_03985 (QHK17307.1, 320 aa)
  GTP + H2O = 7,8-dihydroneopterin 3'-triphosphate + formate + H(+)
- FolP, Dihydropteroate synthase (COG0294; EC 2.5.1.15): JS82_00530 (QHK18336.1, 260 aa)
  (7,8-dihydropterin-6-yl)methyl diphosphate + 4-aminobenzoate = 7,8-dihydropteroate + diphosphate
- FolC, Folylpolyglutamate synthase/Dihydrofolate synthase (COG0285; EC 6.3.2.12;EC 6.3.2.17): JS82_02890 (QHK17123.1, 415 aa)
  7,8-dihydropteroate + L-glutamate + ATP = 7,8-dihydrofolate + ADP + phosphate + H(+); (6S)-5,6,7,8-tetrahydrofolyl-(gamma-L-Glu)(n) + L-glutamate + ATP = (6S)-5,6,7,8-tetrahydrofolyl-(gamma-L-Glu)(n+1) + ADP + phosphate + H(+)
Not found in this genome: FolE (COG0302), PhoA (COG1785), FolB (COG1539), FolK (COG0801), FolA (COG0262)

Pathway or system: Folate biosynthesis.
